# Protein homeostasis > ubiquitin-proteasome system > ubiquitin-fold protein conjugation > MUB conjugation > conjugation E2 protein

Organism: Solanum tuberosum
Source: MapMan bin assignment (PLAZA 5.0)

Genes assigned to this bin (11):
LOC102595854, LOC102591564, LOC102583693, LOC102593935, PGSC0003DMG400020569, LOC102598215, PGSC0003DMG400030473, LOC102588808, LOC102599431, LOC102579292, LOC102599342

Identifier: 19.2.2.5.2
Parent bin: Protein homeostasis > ubiquitin-proteasome system > ubiquitin-fold protein conjugation > MUB conjugation
